A KEGG organism pathway
Organism: Streptomyces endophytica (Prokaryotes > Bacteria > Actinomycetota > Streptomyces)
The steps and any description are KEGG's general ones. This genome's genes are matched to them by orthology.

Genes
* rnc (OJ254_01425): ribonuclease III [K03685; EC 3.1.26.3]
* orn (OJ254_14345): oligoribonuclease [K13288; EC 3.1.-.-]

The pathway described above: Ribosome biogenesis in eukaryotes - Streptomyces endophytica
KEGG pathway seng03008
Class: Genetic Information Processing > Translation
